Glycoside Hydrolase family GH56
===============================

CAZy family.
Mechanism: Retaining e
3D Structure Status: ( β / α ) 7 barrel
Catalytic Nucleophile/Base: carbonyl oxygen of C-2 acetamido group of substrate
Catalytic Proton Donor: Glu

Activities (name, then the residues and bonds around the reacting bond, then the reactant):
EC 3.2.1.35: hyaluronan endo-b-1,4-N-acetylglucosaminidase bDGlcpA 1,3 bDGlcpNAc 1,4 bDGlcpA 1,3 bDGlcpNAc H2O
EC 3.2.1.-: chondroitin endo-b-1,4-N-acetylgalactosaminidase bDGlcpA 1,3 bDGalpNAc 1,4 bDGlcpA 1,3 bDGalpNAc H2O
Characterized enzymes:
hyaluronidase (HYA;Api m 2;Apim2;LOC406146), EC 3.2.1.35 - Apis mellifera; GenBank AAA27730.1; UniProt Q08169; PDB 1FCQ, 1FCU, 1FCV, 2J88
hyaluronidase (Spam1; PH-20; p80; bovHyal), EC 3.2.1.35 - Bos taurus; GenBank AAI10184.1; UniProt Q2YDK3, Q5U7L5, Q7YS45
hyaluronidase (Hyal;BvHyal) (partial), EC 3.2.1.35 - Brachypelma vagans; GenBank AFS33217.1; UniProt J9XYC6
chondroitin hydrolase (Hyα-1; T22C8.2), EC 3.2.1.- - Caenorhabditis elegans Bristol N2; GenBank CAA88874.1; UniProt G5ECE8, Q22675
hyaluronidase (Conohyal-Cn1), EC 3.2.1.35 - Conus consors IV; GenBank AFH78528.1; UniProt I0CME7
hyaluronidase / endo-β-N-acetyl-hexosaminidase (CsHyal), EC 3.2.1.35 - Cupiennius salei; GenBank CUH74573.1; UniProt A0A0S4JYH2
hyaluronidase (Dol m 2), EC 3.2.1.35 - Dolichovespula maculata; GenBank AAA68279.1; UniProt P49371
hyaluronidase (SPAM1) (sperm), EC 3.2.1.35 - Homo sapiens; GenBank AAH26163.1; UniProt P38567, Q5D1J4, Q8TC30; PDB 9JUB
chondroitin sulfate hydrolase / hyaluronidase 3 (HYAL3;LUCA-3;LUCA14.2), EC 3.2.1.35, 3.2.1.- - Homo sapiens; GenBank AAC70915.1; UniProt B2R8P5, O43820, O60540, Q8NFK2, Q8NFK3, Q8NFK4, Q96E56, Q9BRW9
chondroitin sulfate hydrolase / hyaluronidase 1 (HYAL1; Hyal-1; LUCA1; LUCA-1), EC 3.2.1.35, 3.2.1.- - Homo sapiens; GenBank AAD09137.2; UniProt A0A024R2X3, A0A0S2Z3Q0, A8K451, B3KUI5, Q12794, Q6FH23; PDB 2PE4
chondroitin sulfate hydrolase / hyaluronidase 2 (Hyal2;LUCA2;LUCA-2), EC 3.2.1.35, 3.2.1.- - Homo sapiens; GenBank AAH00692.1; UniProt B3KRZ2, Q12891
chondroitin sulfate hydrolase / hyaluronoglucosaminidase 4 / hyaluronidase 4 (CSHY; Hyal4; HYAL4; HYAL-4; hHYAL4), EC 3.2.1.- - Homo sapiens; GenBank AAC98883.1; UniProt A0A6G7MAH8, A0A6G7MAX3, D0VXG1, Q2M3T9, Q9UL99
hyaluronidase, EC 3.2.1.35 - Loxosceles intermedia; GenBank AGH25912.1; UniProt R4J7Z9
hyaluronidase (Spam1;PH-20;Spam), EC 3.2.1.35 - Mus musculus; GenBank AAA76603.1; UniProt P48794, Q5D1J0
hyaluronoglucosaminidase 1 (Hyal1;Hyal-1), EC 3.2.1.35 - Mus musculus; GenBank AAC15949.1; UniProt O70229, Q8CE62, Q8VDK0, Q91ZJ9
hyaluronidase 2 (Hyal2;Hyal-2), EC 3.2.1.35 - Mus musculus; GenBank AAK28482.1; UniProt O35632, Q3UZE4, Q542F2, Q8C309
chondroitin sulfate hydrolase (Hyal4; mHYAL4), EC 3.2.1.- - Mus musculus C57BL/6J; GenBank BAB29454.1; UniProt L0MX76, Q05A56, Q9D660
hyaluronidase (Hya1;BmHYA1) (partial), EC 3.2.1.35 - Olivierus martensii; GenBank ACY69673.1; UniProt D1MBU1, P86100
hyaluronidase, EC 3.2.1.35 - Pterois antennata; GenBank BAM66299.1; UniProt K7ZPU7
hyaluronidase, EC 3.2.1.35 - Pterois volitans; GenBank BAM66300.1; UniProt K7ZMF5
hyaluronidase 2 (Hyal2), EC 3.2.1.35 - Rattus norvegicus; GenBank AAD01980.1; UniProt Q80ZC7, Q9Z2Q3
hyaluronidase (HYA1;SfHya1), EC 3.2.1.35 - Synanceia horrida; GenBank AAO74499.1; UniProt Q801Z8
hyaluronidase 2 (Hyal-2;TsHyal-2), EC 3.2.1.35 - Tityus serrulatus; GenBank AHF72516.1; UniProt W0HFN9
hyaluronidase 1 (Hya; Hyal-1; TsHyal-1), EC 3.2.1.35 - Tityus serrulatus; GenBank AHF72517.1; UniProt P85841
hyaluronidase (Vesp ma 2), EC 3.2.1.35 - Vespa magnifica; GenBank CBY83816.1; UniProt P86875
hyaluronidase (Ves v 2 allergen), EC 3.2.1.35 - Vespula vulgaris; GenBank AAB48073.1; UniProt P49370; PDB 2ATM
hyaluronidase XKH1, EC 3.2.1.35 - Xenopus laevis; GenBank AAL67683.1; UniProt B7ZQD4, Q8UVT7
lysosomal hyaluronidase (Hyal2), EC 3.2.1.35 - Xenopus laevis; GenBank AAL55823.1; UniProt Q8UVY6
hyaluronidase (embryonic) XEH1, EC 3.2.1.35 - Xenopus laevis; GenBank AAD28281.1; UniProt Q9W6K5